A KEGG organism pathway
Organism: Nesoenas mayeri (pink pigeon)
Genes are placed on KEGG's reference pathway by orthology. The organism may not use every step.
Only part of this genome's gene assignments is listed here.

Reactions
Androsterone => Androstan-3alpha,17beta-diol. Androstan-3alpha,17beta-diol + NAD+ <=> Androsterone + NADH + H+ (R13039, EC 1.1.1.-). Catalysed by hydroxysteroid 17beta dehydrogenase 11: LOC308040258 (308040258), LOC308040356 (308040356).
Androstenedione <=> Testosterone. Testosterone + NAD+ <=> Androstenedione + NADH + H+ (R01836, EC 1.1.1.239). Catalysed by 17beta-estradiol 17-dehydrogenase / 3alpha(17beta)-hydroxysteroid dehydrogenase (NAD+): HSD17B2 (308045006).
Testosterone => Dihydrotestosterone. Dihydrotestosterone + NADP+ <=> Testosterone + NADPH + H+ (R02497, EC 1.3.1.22). Catalysed by 3-oxo-5-alpha-steroid 4-dehydrogenase 2: SRD5A2 (308039089); 3-oxo-5-alpha-steroid 4-dehydrogenase 3 / polyprenol reductase: SRD5A3 (308040445).
Cortisol => Cortisone. Cortisol + NADP+ <=> Cortisone + NADPH + H+ (R02836, EC 1.1.1.146). Catalysed by corticosteroid 11-beta-dehydrogenase isozyme 1: LOC308048888 (308048888), LOC308048889 (308048889), HSD11B1L (308049654).
11-Deoxycorticosterone => 5alpha-Dihydrodeoxycorticosterone. 11-Deoxycorticosterone + NADPH + H+ <=> 5alpha-Dihydrodeoxycorticosterone + NADP+ (R08954, EC 1.3.1.22). Catalysed by 3-oxo-5-alpha-steroid 4-dehydrogenase 2: SRD5A2; 3-oxo-5-alpha-steroid 4-dehydrogenase 3 / polyprenol reductase: SRD5A3.
Pregnenolone => 3beta-Hydroxypregn-5-en-20-one sulfate. Pregnenolone + Sulfate <=> 3beta-Hydroxypregn-5-en-20-one sulfate + H2O (R08942, EC 3.1.6.2). Catalysed by steryl-sulfatase: STS (308038378).
Pregnenolone => 7alpha-Hydroxypregnenolone. Pregnenolone + NADPH + H+ + Oxygen <=> 7alpha-Hydroxypregnenolone + NADP+ + H2O (R08943, EC 1.14.14.29). Catalysed by 25/26-hydroxycholesterol 7alpha-hydroxylase: CYP7B1 (308037175).
11beta-Hydroxyandrost-4-ene-3,17-dione => Adrenosterone. 11beta-Hydroxyandrost-4-ene-3,17-dione + NADP+ <=> Adrenosterone + NADPH + H+ (R04758, EC 1.1.1.146). Catalysed by corticosteroid 11-beta-dehydrogenase isozyme 1: LOC308048888, LOC308048889, HSD11B1L.
11beta-Hydroxyandrost-4-ene-3,17-dione => 11beta,17beta-Dihydroxy-4-androsten-3-one. 11beta,17beta-Dihydroxy-4-androsten-3-one + NAD+ <=> 11beta-Hydroxyandrost-4-ene-3,17-dione + NADH + H+ (R08945, EC 1.1.1.62). Catalysed by 17beta-estradiol 17-dehydrogenase: HSD17B1 (308049977); 17beta-estradiol 17-dehydrogenase / 3alpha(17beta)-hydroxysteroid dehydrogenase (NAD+): HSD17B2.
11beta-Hydroxyandrost-4-ene-3,17-dione => 11beta,17beta-Dihydroxy-4-androsten-3-one. 11beta,17beta-Dihydroxy-4-androsten-3-one + NADP+ <=> 11beta-Hydroxyandrost-4-ene-3,17-dione + NADPH + H+ (R08980, EC 1.1.1.62). Catalysed by 17beta-estradiol 17-dehydrogenase: HSD17B1; 17beta-estradiol 17-dehydrogenase / 3alpha(17beta)-hydroxysteroid dehydrogenase (NAD+): HSD17B2.
Etiocholanolone => Etiocholan-3alpha-ol-17-one 3-glucuronide. Etiocholanolone + UDP-glucuronate <=> Etiocholan-3alpha-ol-17-one 3-glucuronide + UDP (R04352, EC 2.4.1.17). Catalysed by glucuronosyltransferase: LOC308041800 (308041800).
Androstenedione => 5alpha-Androstane-3,17-dione. 5alpha-Androstane-3,17-dione + NADP+ <=> Androstenedione + NADPH + H+ (R10242, EC 1.3.1.22). Catalysed by 3-oxo-5-alpha-steroid 4-dehydrogenase 2: SRD5A2; 3-oxo-5-alpha-steroid 4-dehydrogenase 3 / polyprenol reductase: SRD5A3.
Androsterone => Androsterone glucuronide. Androsterone + UDP-glucuronate <=> Androsterone glucuronide + UDP (R02478, EC 2.4.1.17). Catalysed by glucuronosyltransferase: LOC308041800.
Cholesterol => Cholesterol sulfate. Cholesterol + Sulfate <=> Cholesterol sulfate + H2O (R08941, EC 3.1.6.2). Catalysed by steryl-sulfatase: STS.
Progesterone => 5alpha-Pregnane-3,20-dione. 5alpha-Pregnane-3,20-dione + NADP+ <=> Progesterone + NADPH + H+ (R02208, EC 1.3.1.22). Catalysed by 3-oxo-5-alpha-steroid 4-dehydrogenase 2: SRD5A2; 3-oxo-5-alpha-steroid 4-dehydrogenase 3 / polyprenol reductase: SRD5A3.
Corticosterone => 11-Dehydrocorticosterone. Corticosterone + NADP+ <=> 11-Dehydrocorticosterone + NADPH + H+ (R03848, EC 1.1.1.146). Catalysed by corticosteroid 11-beta-dehydrogenase isozyme 1: LOC308048888, LOC308048889, HSD11B1L.
Dehydroepiandrosterone sulfate => Dehydroepiandrosterone. Dehydroepiandrosterone sulfate + H2O <=> Dehydroepiandrosterone + Sulfate (R03404, EC 3.1.6.2). Catalysed by steryl-sulfatase: STS.
Estradiol-17beta <=> Estrone. Estradiol-17beta + NAD+ <=> Estrone + NADH + H+ (R02352, EC 1.1.1.62). Catalysed by 17beta-estradiol 17-dehydrogenase: HSD17B1; 17beta-estradiol 17-dehydrogenase / 3alpha(17beta)-hydroxysteroid dehydrogenase (NAD+): HSD17B2.
2-Hydroxyestrone => 2-Methoxyestrone. 2-Hydroxyestrone + S-Adenosyl-L-methionine <=> 2-Methoxyestrone + S-Adenosyl-L-homocysteine (R04762, EC 2.1.1.6). Catalysed by catechol O-methyltransferase: COMT (308047255), LOC308053011 (308053011).
2-Methoxyestrone => 2-Methoxyestrone 3-glucuronide. 2-Methoxyestrone + UDP-glucuronate <=> 2-Methoxyestrone 3-glucuronide + UDP (R04353, EC 2.4.1.17). Catalysed by glucuronosyltransferase: LOC308041800.
Estrone => 16alpha-Hydroxyestrone. Estrone + H+ + Oxygen + NADPH <=> 16alpha-Hydroxyestrone + NADP+ + H2O (R02356, EC 1.14.14.1). Catalysed by cytochrome P450 family 3 subfamily A: LOC308046218 (308046218).
Estrone => Estrone glucuronide. Estrone + UDP-glucuronate <=> Estrone glucuronide + UDP (R02358, EC 2.4.1.17). Catalysed by glucuronosyltransferase: LOC308041800.
Estradiol-17beta <=> Estrone. Estradiol-17beta + NADP+ <=> Estrone + NADPH + H+ (R02353, EC 1.1.1.62). Catalysed by 17beta-estradiol 17-dehydrogenase: HSD17B1; 17beta-estradiol 17-dehydrogenase / 3alpha(17beta)-hydroxysteroid dehydrogenase (NAD+): HSD17B2.
Estradiol-17beta => 2-Hydroxyestradiol. Estradiol-17beta + H+ + Oxygen + NADH <=> 2-Hydroxyestradiol + NAD+ + H2O (R03088, EC 1.14.14.1). Catalysed by cytochrome P450 family 1 subfamily B1: CYP1B1 (308039419).
2-Hydroxyestradiol => 2-Methoxy-17beta-estradiol. 2-Hydroxyestradiol + S-Adenosyl-L-methionine <=> 2-Methoxy-17beta-estradiol + S-Adenosyl-L-homocysteine (R04764, EC 2.1.1.6). Catalysed by catechol O-methyltransferase: COMT, LOC308053011.
2-Methoxy-17beta-estradiol => 2-Methoxy-estradiol-17beta 3-glucuronide. 2-Methoxy-17beta-estradiol + UDP-glucuronate <=> 2-Methoxy-estradiol-17beta 3-glucuronide + UDP (R04354, EC 2.4.1.17). Catalysed by glucuronosyltransferase: LOC308041800.
Estriol <=> 16alpha-Hydroxyestrone. Estriol + NAD+ <=> 16alpha-Hydroxyestrone + NADH + H+ (R04681, EC 1.1.1.62). Catalysed by 17beta-estradiol 17-dehydrogenase: HSD17B1; 17beta-estradiol 17-dehydrogenase / 3alpha(17beta)-hydroxysteroid dehydrogenase (NAD+): HSD17B2.
Estriol <=> 16alpha-Hydroxyestrone. Estriol + NADP+ <=> 16alpha-Hydroxyestrone + NADPH + H+ (R04682, EC 1.1.1.62). Catalysed by 17beta-estradiol 17-dehydrogenase: HSD17B1; 17beta-estradiol 17-dehydrogenase / 3alpha(17beta)-hydroxysteroid dehydrogenase (NAD+): HSD17B2.
Estriol => 16-Glucuronide-estriol. UDP-glucuronate + Estriol <=> UDP + 16-Glucuronide-estriol (R04683, EC 2.4.1.17). Catalysed by glucuronosyltransferase: LOC308041800.
Estradiol-17beta => 2-Hydroxyestradiol. Estradiol-17beta + H+ + Oxygen + NADPH <=> 2-Hydroxyestradiol + NADP+ + H2O (R03090, EC 1.14.14.1). Catalysed by cytochrome P450 family 1 subfamily B1: CYP1B1.
Estradiol-17beta => Estradiol-17beta 3-glucuronide. Estradiol-17beta + UDP-glucuronate <=> Estradiol-17beta 3-glucuronide + UDP (R03091, EC 2.4.1.17). Catalysed by glucuronosyltransferase: LOC308041800.
Testosterone => Testosterone glucuronide. Testosterone + UDP-glucuronate <=> Testosterone glucuronide + UDP (R02502, EC 2.4.1.17). Catalysed by glucuronosyltransferase: LOC308041800.
Dehydroepiandrosterone <=> 16alpha-Hydroxydehydroepiandrosterone. Dehydroepiandrosterone + H+ + Oxygen + NADPH <=> 16alpha-Hydroxydehydroepiandrosterone + NADP+ + H2O (R03408, EC 1.14.14.1). Catalysed by cytochrome P450 family 2 subfamily C: LOC308042388 (308042388); cytochrome P450 family 3 subfamily A: LOC308046218.
Dehydroepiandrosterone => 7alpha-Hydroxydehydroepiandrosterone. Dehydroepiandrosterone + Oxygen + [Reduced NADPH---hemoprotein reductase] <=> 7alpha-Hydroxydehydroepiandrosterone + [Oxidized NADPH---hemoprotein reductase] + H2O (R08961, EC 1.14.14.23). Catalysed by cholesterol 7alpha-monooxygenase: CYP7A1 (308053272).
Tetrahydrocorticosterone => 3alpha,21-Dihydroxy-5beta-pregnane-11,20-dione. Tetrahydrocorticosterone + NADP+ <=> 3alpha,21-Dihydroxy-5beta-pregnane-11,20-dione + NADPH + H+ (R04840, EC 1.1.1.146). Catalysed by corticosteroid 11-beta-dehydrogenase isozyme 1: LOC308048888, LOC308048889, HSD11B1L.

Name of this pathway: Steroid hormone biosynthesis - Nesoenas mayeri (pink pigeon)
KEGG pathway nmay00140
Class: Metabolism > Lipid metabolism

Modules complete in this genome
C19-Steroid hormone biosynthesis, pregnenolone => testosterone => dihydrotestosterone (M00976)
